Xylan degradation in Friedmanniomyces simplex

Class: Glycan degradation. Proteins placed by automatic annotation (unreviewed entries).

Other members. Genes: B0A55_06530 (A0A4U0X1N2), B0A55_08454 (A0A4U0X6S8), B0A55_04171 (A0A4U0XQ62), B0A55_02476 (A0A4U0XRA2), B0A55_04175 (A0A4U0XS44), B0A55_00659 (A0A4U0Y266), B0A55_00262 (A0A4U0Y2L2), B0A55_00079 (A0A4U0Y2V4), B0A55_05549 (A0A4V5NHB0), B0A55_08591 (A0A4V6WKU9)
